One subsystem of Gut microbiome atlas model msp_0793, a genome-scale metabolic model of unclassified Clostridiales Family XIII. Incertae Sedis (metagenomic species pangenome msp_0793): 10 reactions.
The model file names no subsystems; reactions are grouped by the subsystem or pathway that their identifiers have in BiGG, VMH, KEGG or MetaCyc, so a group may be only a fragment of its pathway.

reaction | equation | compartment | EC | gene rule | PMID
ATP:4-amino-5-hydroxymethyl-2-methylpyrimidine 5-phosphotransferase | ATP + Toxopyrimidine => ADP + 4-Amino-5-phosphomethyl-2-methylpyrimidine | cytosol | 2.7.1.49 | - | -
ATP:4-amino-2-methyl-5-phosphomethylpyrimidine phosphotransferase | ATP + 4-Amino-5-phosphomethyl-2-methylpyrimidine <=> ADP + 4-Amino-2-methyl-5-diphosphomethylpyrimidine | cytosol | 2.7.4.7 | - | -
2-Methyl-4-amino-5-hydroxymethylpyrimidine-diphosphate:4-methyl-5- | H+ + 4-Methyl-5--2-phosphoethyl-thiazole + 4-Amino-2-methyl-5-diphosphomethylpyrimidine <=> PPi + Thiamine phosphate | cytosol | 2.5.1.3 | - | -
thiamin phosphatase, extracellular | H2O + Thiamine phosphate => Phosphate + H+ + Thiamin | cytosol | 3.1.3.-, 3.1.3.2 | - | -
ATP:thiamin pyrophosphotransferase | ATP + Thiamin => AMP + TPP | cytosol | 2.7.6.2 | - | -
Thiamin diphosphate phosphohydrolase | H2O + TPP => Phosphate + H+ + Thiamine phosphate | cytosol | 3.6.1.15 | - | -
ATP:thiamin pyrophosphotransferase | ATP + TPP <=> ADP + Thiamin triphosphate | cytosol | 2.7.4.15, 2.7.6.2 | - | -
ATP:4-methyl-5-(2-hydroxyethyl)-thiazole 2-phosphotransferase | ATP + 4-Methyl-5--2-hydroxyethyl-thiazole => ADP + 4-Methyl-5--2-phosphoethyl-thiazole | cytosol | 2.7.1.50 | - | -
1-Deoxy-D-xylulose-5-phosphate pyruvate-lyase (carboxylating) | Pyruvate + H+ + Glyceraldehyde3-phosphate => CO2 + 1-deoxy-D-xylulose5-phosphate | cytosol | 2.2.1.7 | - | -
L-cysteine:[ThiI] sulfurtransferase | L-Cysteine + C15811 <=> L-Alanine + C15812 | cytosol | 2.8.1.7 | - | -

Subsystem: Thiamine metabolism